MapMan bin: Coenzyme metabolism > biotin biosynthesis
Species: Pisum sativum
Database: MapMan bin assignment (PLAZA 5.0)
Identifier: 7.6
Parent bin: Coenzyme metabolism
Child terms with annotated genes: Coenzyme metabolism > biotin biosynthesis > 7-keto-8-aminopelargonic acid (KAPA) synthase (2); Coenzyme metabolism > biotin biosynthesis > bifunctional diaminopelargonic acid (DAPA) aminotransferase and dethiobiotin synthetase (1); Coenzyme metabolism > biotin biosynthesis > biotin synthase (1); Coenzyme metabolism > biotin biosynthesis > biotin:protein ligase (1)

Coenzyme metabolism > biotin biosynthesis > 7-keto-8-aminopelargonic acid (KAPA) synthase (2):
- Psat4g224080
- Psat5g229120

Coenzyme metabolism > biotin biosynthesis > bifunctional diaminopelargonic acid (DAPA) aminotransferase and dethiobiotin synthetase (1):
Psat4g011120

Coenzyme metabolism > biotin biosynthesis > biotin synthase (1):
Psat7g172600

Coenzyme metabolism > biotin biosynthesis > biotin:protein ligase (1):
Psat5g133600
